Protein lipoylation via exogenous pathway in Mycoplasma mycoides subsp. mycoides SC str. PG1

Class: Protein modification. Proteins placed by automatic annotation (unreviewed entries).

Sub-pathway: protein N(6)-(lipoyl)lysine from lipoate
Step 1 of 2: lipoate--protein ligase (EC 6.3.1.20). Genes: lplA (MSC_0527, Q6MT83), lplA (MSC_0264, Q6MTY1)
  L-lysyl-[lipoyl-carrier protein] + (R)-lipoate + ATP = N(6)-[(R)-lipoyl]-L-lysyl-[lipoyl-carrier protein] + AMP + diphosphate + H(+) [RHEA:49288]
